Fatty acid beta-oxidation in Marmota marmota marmota

Class: Lipid metabolism. Proteins placed by automatic annotation (unreviewed entries).

Member: carnitine O-palmitoyltransferase (EC 2.3.1.21). Genes: CPT1B (A0A8C5YYA1), CPT1A (A0A8C6EME9)
  (R)-carnitine + hexadecanoyl-CoA = O-hexadecanoyl-(R)-carnitine + CoA [RHEA:12661]
  succinyl-CoA + L-lysyl-[protein] = N(6)-succinyl-L-lysyl-[protein] + CoA + H(+) [RHEA:16261]
Member: carnitine O-palmitoyltransferase (EC 2.3.1.21); carnitine O-octanoyltransferase (EC 2.3.1.137). Genes: CPT2 (A0A8C5ZQ13)
  (R)-carnitine + hexadecanoyl-CoA = O-hexadecanoyl-(R)-carnitine + CoA [RHEA:12661]
  octanoyl-CoA + (R)-carnitine = O-octanoyl-(R)-carnitine + CoA [RHEA:17177]
  4,8-dimethylnonanoyl-CoA + (R)-carnitine = O-4,8-dimethylnonanoyl-(R)-carnitine + CoA [RHEA:44860]
  (9Z)-tetradecenoyl-CoA + (R)-carnitine = O-(9Z)-tetradecenoyl-(R)-carnitine + CoA [RHEA:44848]
  (5Z)-tetradecenoyl-CoA + (R)-carnitine = O-(5Z)-tetradecenoyl-(R)-carnitine + CoA [RHEA:44852]
  (R)-carnitine + (9Z)-octadecenoyl-CoA = O-(9Z)-octadecenoyl-(R)-carnitine + CoA [RHEA:44856]
  tetradecanoyl-CoA + (R)-carnitine = O-tetradecanoyl-(R)-carnitine + CoA [RHEA:44832]
  eicosanoyl-CoA + (R)-carnitine = O-eicosanoyl-(R)-carnitine + CoA [RHEA:44844]
  decanoyl-CoA + (R)-carnitine = O-decanoyl-(R)-carnitine + CoA [RHEA:44828]
  (R)-carnitine + octadecanoyl-CoA = O-octadecanoyl-(R)-carnitine + CoA [RHEA:44840]
  dodecanoyl-CoA + (R)-carnitine = O-dodecanoyl-R-carnitine + CoA [RHEA:40279]
Member: enoyl-CoA hydratase (EC 4.2.1.17); long-chain-3-hydroxyacyl-CoA dehydrogenase (EC 1.1.1.211). Genes: HADHA (A0A8C6A5L9)
  a (3S)-3-hydroxyacyl-CoA = a (2E)-enoyl-CoA + H2O [RHEA:16105]
  a 4-saturated-(3S)-3-hydroxyacyl-CoA = a (3E)-enoyl-CoA + H2O [RHEA:20724]
  (3S)-hydroxyhexadecanoyl-CoA + NAD(+) = 3-oxohexadecanoyl-CoA + NADH + H(+) [RHEA:31159]
  (3S)-hydroxydecanoyl-CoA + NAD(+) = 3-oxodecanoyl-CoA + NADH + H(+) [RHEA:31187]
  (3S)-hydroxyhexadecanoyl-CoA = (2E)-hexadecenoyl-CoA + H2O [RHEA:31163]
  (3S)-hydroxyoctanoyl-CoA + NAD(+) = 3-oxooctanoyl-CoA + NADH + H(+) [RHEA:31195]
  (3S)-hydroxytetradecanoyl-CoA + NAD(+) = 3-oxotetradecanoyl-CoA + NADH + H(+) [RHEA:31167]
  (3S)-3-hydroxydodecanoyl-CoA + NAD(+) = 3-oxododecanoyl-CoA + NADH + H(+) [RHEA:31179]
  (3S)-3-hydroxydodecanoyl-CoA = (2E)-dodecenoyl-CoA + H2O [RHEA:31075]
  (3S)-hydroxyoctanoyl-CoA = (2E)-octenoyl-CoA + H2O [RHEA:31199]
  1'-[1,2-di-(9Z,12Z-octadecadienoyl)-sn-glycero-3-phospho]-3'-[1-(9Z,12Z-octadecadienoyl)-sn-glycero-3-phospho]-glycerol + (9Z,12Z)-octadecadienoyl-CoA = 1',3'-bis-[1,2-di-(9Z,12Z-octadecadienoyl)-sn-glycero-3-phospho]-glycerol + CoA [RHEA:43672]
  a long-chain (3S)-3-hydroxy fatty acyl-CoA + NAD(+) = a long-chain 3-oxo-fatty acyl-CoA + NADH + H(+) [RHEA:52656]
  1'-[1,2-di-(9Z,12Z-octadecadienoyl)-sn-glycero-3-phospho]-3'-[1-(9Z,12Z-octadecadienoyl)-sn-glycero-3-phospho]-glycerol + hexadecanoyl-CoA = 1'-[1,2-di-(9Z,12Z-octadecadienoyl)-sn-glycero-3-phospho]-3'-[1-(9Z,12Z-octadecadienoyl)-2-hexadecanoyl-sn-glycero-3-phospho]-glycerol + CoA [RHEA:43680]
  1'-[1,2-di-(9Z,12Z-octadecadienoyl)-sn-glycero-3-phospho]-3'-[1-(9Z,12Z-octadecadienoyl)-sn-glycero-3-phospho]-glycerol + (9Z)-octadecenoyl-CoA = 1'-[1,2-di-(9Z,12Z-octadecadienoyl)-sn-glycero-3-phospho]-3'-[1-(9Z,12Z-octadecadienoyl)-2-(9Z-octadecenoyl)-sn-glycero-3-phospho]-glycerol + CoA [RHEA:43676]
Member: carnitine O-octanoyltransferase (EC 2.3.1.137). Genes: CROT (A0A8C6AB49)
  octanoyl-CoA + (R)-carnitine = O-octanoyl-(R)-carnitine + CoA [RHEA:17177]
  4,8-dimethylnonanoyl-CoA + (R)-carnitine = O-4,8-dimethylnonanoyl-(R)-carnitine + CoA [RHEA:44860]
Member: palmitoyl-protein hydrolase (EC 3.1.2.22). Genes: CPT1C (A0A8C5Z5W3)
  S-hexadecanoyl-L-cysteinyl-[protein] + H2O = L-cysteinyl-[protein] + hexadecanoate + H(+) [RHEA:19233]
Member: 3-hydroxyacyl-CoA dehydrogenase (EC 1.1.1.35); enoyl-CoA hydratase (EC 4.2.1.17); Delta(3)-Delta(2)-enoyl-CoA isomerase (EC 5.3.3.8). Genes: LOC107154339 (A0A8C5Z4W6)
  a (3S)-3-hydroxyacyl-CoA + NAD(+) = a 3-oxoacyl-CoA + NADH + H(+) [RHEA:22432]
  a 4-saturated-(3S)-3-hydroxyacyl-CoA = a (3E)-enoyl-CoA + H2O [RHEA:20724]
  a (3E)-enoyl-CoA = a 4-saturated (2E)-enoyl-CoA [RHEA:45228]
  a (3Z)-enoyl-CoA = a 4-saturated (2E)-enoyl-CoA [RHEA:45900]
  (3S)-hydroxyhexadecanoyl-CoA + NAD(+) = 3-oxohexadecanoyl-CoA + NADH + H(+) [RHEA:31159]
  (3S)-hydroxyhexanoyl-CoA = (2E)-hexenoyl-CoA + H2O [RHEA:30547]
  (3S)-hydroxydecanoyl-CoA = (2E)-decenoyl-CoA + H2O [RHEA:31191]
  (3S)-hydroxydecanoyl-CoA + NAD(+) = 3-oxodecanoyl-CoA + NADH + H(+) [RHEA:31187]
  (3E)-decenoyl-CoA = (2E)-decenoyl-CoA [RHEA:45752]
  (3E)-hexenoyl-CoA = (2E)-hexenoyl-CoA [RHEA:45736]
  (3S)-hydroxyhexadecanoyl-CoA = (2E)-hexadecenoyl-CoA + H2O [RHEA:31163]
  (3Z)-hexenoyl-CoA = (2E)-hexenoyl-CoA [RHEA:45748]
  (3E,5Z)-octadienoyl-CoA = (2E,5Z)-octadienoyl-CoA [RHEA:49932]
  (3E,5Z)-tetradecadienoyl-CoA = (2E,5Z)-tetradecadienoyl-CoA [RHEA:47464]
  (3S)-hydroxyhexadecanedioyl-CoA + NAD(+) = 3-oxohexadecanedioyl-CoA + NADH + H(+) [RHEA:40267]
  (2S,3S)-3-hydroxy-2-methylbutanoyl-CoA = (2E)-2-methylbut-2-enoyl-CoA + H2O [RHEA:31119]
  (2E)-hexadecenedioyl-CoA + H2O = (3S)-hydroxyhexadecanedioyl-CoA [RHEA:40259]
Member: 3-hydroxyacyl-CoA dehydrogenase (EC 1.1.1.35); enoyl-CoA hydratase (EC 4.2.1.17); Delta(3)-Delta(2)-enoyl-CoA isomerase (EC 5.3.3.8). Genes: LOC107154337 (A0A8C6ER55)
  a (3S)-3-hydroxyacyl-CoA + NAD(+) = a 3-oxoacyl-CoA + NADH + H(+) [RHEA:22432]
  a 4-saturated-(3S)-3-hydroxyacyl-CoA = a (3E)-enoyl-CoA + H2O [RHEA:20724]
  a (3E)-enoyl-CoA = a 4-saturated (2E)-enoyl-CoA [RHEA:45228]
  a (3Z)-enoyl-CoA = a 4-saturated (2E)-enoyl-CoA [RHEA:45900]
  (3S)-hydroxyhexadecanoyl-CoA + NAD(+) = 3-oxohexadecanoyl-CoA + NADH + H(+) [RHEA:31159]
  (3S)-hydroxyhexanoyl-CoA = (2E)-hexenoyl-CoA + H2O [RHEA:30547]
  (3S)-hydroxydecanoyl-CoA = (2E)-decenoyl-CoA + H2O [RHEA:31191]
  (3S)-hydroxydecanoyl-CoA + NAD(+) = 3-oxodecanoyl-CoA + NADH + H(+) [RHEA:31187]
  (3E)-decenoyl-CoA = (2E)-decenoyl-CoA [RHEA:45752]
  (3E)-hexenoyl-CoA = (2E)-hexenoyl-CoA [RHEA:45736]
  (3S)-hydroxyhexadecanoyl-CoA = (2E)-hexadecenoyl-CoA + H2O [RHEA:31163]
  (3E,5Z)-octadienoyl-CoA = (2E,5Z)-octadienoyl-CoA [RHEA:49932]
  (3Z)-hexenoyl-CoA = (2E)-hexenoyl-CoA [RHEA:45748]
  (3E,5Z)-tetradecadienoyl-CoA = (2E,5Z)-tetradecadienoyl-CoA [RHEA:47464]
  (2S,3S)-3-hydroxy-2-methylbutanoyl-CoA = (2E)-2-methylbut-2-enoyl-CoA + H2O [RHEA:31119]
  (3S)-hydroxyhexadecanedioyl-CoA + NAD(+) = 3-oxohexadecanedioyl-CoA + NADH + H(+) [RHEA:40267]
  (2E)-hexadecenedioyl-CoA + H2O = (3S)-hydroxyhexadecanedioyl-CoA [RHEA:40259]
Member. Genes: ECH1 (A0A8C5YL51)
  (3E,5Z,8Z,11Z,14Z)-eicosapentaenoyl-CoA = (2E,4E,8Z,11Z,14Z)-eicosapentaenoyl-CoA [RHEA:45224]
  (3E,5Z)-octadienoyl-CoA = (2E,4E)-octadienoyl-CoA [RHEA:45244]
Other members. Genes: HSD17B4 (A0A8C5Z388)
